A KEGG organism pathway
Organism: Collimonas pratensis (Prokaryotes > Bacteria > Betaproteobacteria > Collimonas)
The steps and any description are KEGG's general ones. This genome's genes are matched to them by orthology.

Genes:
- cyp18 (CPter91_3051): peptidyl-prolyl cis-trans isomerase cyp18 domain protein [K03767; EC 5.2.1.8]

This pathway is Viral life cycle - HIV-1 - Collimonas pratensis.
KEGG pathway cpra03250
Class: Genetic Information Processing > Information processing in viruses
